Organism: Brassica napus
Source: MapMan bin assignment (PLAZA 5.0)

Genes assigned to this bin (2):
- A01p33790
- C01p43210

MapMan bin: Chromatin organisation > post-translational histone modification > histone lysine methylation > COMPASS histone trimethylation complex > component RBL
Identifier: 12.3.3.1.2
Parent bin: Chromatin organisation > post-translational histone modification > histone lysine methylation > COMPASS histone trimethylation complex
